L-rhamnose metabolism in Elstera cyanobacteriorum

Class: Carbohydrate metabolism. Proteins placed by automatic annotation (unreviewed entries).

Member: L-rhamnose mutarotase (EC 5.1.3.32). Genes: rhaM (CHR90_03740, A0A255XWL4)
  alpha-L-rhamnose = beta-L-rhamnose [RHEA:25584]
